# Monobactam biosynthesis - Dolichospermum sp. UHCC 0315A
KEGG pathway dou00261
Organism: Dolichospermum sp. UHCC 0315A (Prokaryotes > Bacteria > Cyanobacteriota > Dolichospermum)
The steps and any description are KEGG's general ones. This genome's genes are matched to them by orthology.
Class: Metabolism > Biosynthesis of other secondary metabolites

Monobactams are beta-lactam antibiotics containing a monocyclic beta-lactam nucleus, which is structurally different from penicillin and cephalosporin core structures with another fused ring. This diagram shows biosynthesis of nocardicin A, a naturally occurring monobactam, via the pentapeptide formed by condensation of L-4-hydroxyphenylglycine (L-pHPG), L-arginine and L-serine. Other naturally occurring monobactams are also shown but the biosynthetic pathway is not yet fully characterized. Sulfazecin and other 3-aminomonobactamic acid derivatives are derived from serine or threonine, and tabtoxinine-beta-lactam is a phytotoxin. Aztreonam, a synthetic monobactam originally isolated as SQ 26,180 from Chromobacterium violaceum, is the first clinically used monobactam.

## Reactions
* L-Aspartate => 4-Phospho-L-aspartate. ATP + L-Aspartate <=> ADP + 4-Phospho-L-aspartate (R00480, EC 2.7.2.4). Catalysed by aspartate kinase: lysC (BMF77_02139).
* Sulfate => Adenylyl sulfate. ATP + Sulfate <=> Diphosphate + Adenylyl sulfate (R00529, EC 2.7.7.4). Catalysed by sulfate adenylyltransferase: sat (BMF77_04575).
* Pyruvate + L-Aspartate 4-semialdehyde => (2S,4S)-4-Hydroxy-2,3,4,5-tetrahydrodipicolinate. L-Aspartate 4-semialdehyde + Pyruvate <=> (2S,4S)-4-Hydroxy-2,3,4,5-tetrahydrodipicolinate + H2O (R10147, EC 4.3.3.7). Catalysed by 4-hydroxy-tetrahydrodipicolinate synthase: dapA (BMF77_02765).
* (2S,4S)-4-Hydroxy-2,3,4,5-tetrahydrodipicolinate => 2,3,4,5-Tetrahydrodipicolinate. 2,3,4,5-Tetrahydrodipicolinate + NAD+ + H2O <=> (2S,4S)-4-Hydroxy-2,3,4,5-tetrahydrodipicolinate + NADH + H+ (R04198, EC 1.17.1.8). Catalysed by 4-hydroxy-tetrahydrodipicolinate reductase: dapB (BMF77_00728).
* (2S,4S)-4-Hydroxy-2,3,4,5-tetrahydrodipicolinate => 2,3,4,5-Tetrahydrodipicolinate. 2,3,4,5-Tetrahydrodipicolinate + NADP+ + H2O <=> (2S,4S)-4-Hydroxy-2,3,4,5-tetrahydrodipicolinate + NADPH + H+ (R04199, EC 1.17.1.8). Catalysed by 4-hydroxy-tetrahydrodipicolinate reductase: dapB.
* (S)-4-Hydroxymandelate => 4-Hydroxyphenylglyoxylate. (S)-4-Hydroxymandelate + Oxygen <=> 4-Hydroxyphenylglyoxylate + Hydrogen peroxide (R06633, EC 1.1.3.46). Catalysed by 4-hydroxymandelate oxidase: hmo (BMF77_03099).

## Other genes on the map
* asd2 (BMF77_02763): Aspartate-semialdehyde dehydrogenase 2 [K00133; EC 1.2.1.11]
